Organism: Gouania willdenowi. Proteins placed by automatic annotation (unreviewed entries).

Sub-pathway: allantoate from (S)-allantoin
Step 1 of 1: allantoinase (EC 3.5.2.5). Genes: zgc:103559 (A0A8C5GIP4)
  (S)-allantoin + H2O = allantoate + H(+) [RHEA:17029]

Pathway: (S)-allantoin degradation (nitrogen metabolism) in Gouania willdenowi.
